Chromatin organisation > DNA methylation > RNA-independent DNA methylation > BRAT1-BRP1 anti-silencing regulator complex > component BRP1
Cenchrus purpureus, MapMan bin assignment (PLAZA 5.0)

Identifier: 12.5.2.6.2
Parent bin: Chromatin organisation > DNA methylation > RNA-independent DNA methylation > BRAT1-BRP1 anti-silencing regulator complex

Genes assigned to this bin (2):
- GWHGAORA032126
- GWHGAORA044263
